# Protein homeostasis > ubiquitin-proteasome system > 26S proteasome > 19S regulatory particle > non-ATPase components > regulatory component RPN13

Organism: Quercus lobata
Source: MapMan bin assignment (PLAZA 5.0)

Genes assigned to this bin (1):
- QL11p008649

Identifier: 19.2.5.2.2.12
Parent bin: Protein homeostasis > ubiquitin-proteasome system > 26S proteasome > 19S regulatory particle > non-ATPase components
